Glycolysis/gluconeogenesis in Staphylococcus caprae C87
Subsystem of AGORA 1.03 Staphylococcus caprae C87, a genome-scale metabolic model of Staphylococcus caprae C87. It holds 31 reactions and 38 genes.

1. alcohol dehydrogenase (ethanol), EC 1.1.1.1, 1.1.1.71
   ethanol + NAD+ ⇌ acetaldehyde + H+ + NADH  (cytosol)
   Genes: g.1456.peg.1813 or g.1456.peg.1813

2. Aldehyde Dehydrogenase (Acetaldehyde, NAD), EC 1.2.1.3, 1.2.1.5
   acetaldehyde + H2O + NAD+ → acetate + 2 H+ + NADH  (cytosol)
   Genes: g.1456.peg.21 or g.1456.peg.394

3. Acetyl Coenzyme A Synthetase, EC 6.2.1.1
   acetate + ATP + CoA → Acetyl-CoA + AMP + Diphosphate  (cytosol)
   Genes: g.1456.peg.335

4. pyruvate dehydrogenase (dihydrolipoamide) reversible, EC 2.3.1.12, 2.3.1.168
   S-Acetyldihydrolipoamide + CoA ⇌ Acetyl-CoA + dihydrolipoamide  (cytosol)
   Genes: g.1456.peg.1286

5. pyruvate dehydrogenase (dihydrolipoamide dehydrogenase)
   dihydrolipoamide + NAD+ → H+ + lipoamide + NADH  (cytosol)
   Genes: g.1456.peg.2062 or g.1456.peg.1393 or (g.1456.peg.642 or g.1456.peg.565)

6. pyruvate dehydrogenase (lipoamide), EC 1.2.4.1
   H+ + lipoamide + pyruvate → S-Acetyldihydrolipoamide + CO2  (cytosol)

7. Thiamin diphosphate carboxylase
   acetaldehyde + Thiamine diphosphate ⇌ Hydroxy ethyl Thiamin diphosphate  (cytosol)
   Genes: g.1456.peg.1144 or g.1456.peg.1144

8. Enolase, EC 4.2.1.11
   D-Glycerate 2-phosphate ⇌ H2O + Phosphoenolpyruvate  (cytosol)
   Genes: 435838.3.peg.208

9. Pyruvate Kinase, EC 2.7.1.40
   ADP + H+ + Phosphoenolpyruvate → ATP + pyruvate  (cytosol)
   Genes: g.1456.peg.69

10. L-Lactate Dehydrogenase, EC 1.1.1.27
   (S)-lactate + NAD+ ⇌ H+ + NADH + pyruvate  (cytosol)
   Genes: g.1456.peg.1837 or g.1456.peg.1837

11. Pyruvate,phosphate dikinase., EC 2.7.9.1
   ATP + phosphate + pyruvate → AMP + H+ + Phosphoenolpyruvate + Diphosphate  (cytosol)
   Genes: g.1456.peg.1886

12. fructose-1-phosphate kinase, EC 2.7.1.56
   ATP + D-Fructose 1-phosphate → ADP + D-Fructose 1,6-bisphosphate + H+  (cytosol)
   Genes: 435838.3.peg.362

13. Fructose-Bisphosphate Aldolase, EC 4.1.2.13
   D-Fructose 1,6-bisphosphate ⇌ Dihydroxyacetone phosphate + Glyceraldehyde 3-phosphate  (cytosol)
   Genes: 435838.3.peg.1502 or 435838.3.peg.2164

14. Triose-Phosphate Isomerase, EC 5.3.1.1
   Dihydroxyacetone phosphate ⇌ Glyceraldehyde 3-phosphate  (cytosol)
   Genes: 435838.3.peg.206

15. Glyceraldehyde-3-Phosphate Dehydrogenase, EC 1.2.1.12, 1.2.1.59
   Glyceraldehyde 3-phosphate + NAD+ + phosphate ⇌ 3-Phospho-D-glyceroyl phosphate + H+ + NADH  (cytosol)
   Genes: 435838.3.peg.204

16. Acylphosphatase, EC 3.6.1.7
   3-Phospho-D-glyceroyl phosphate + H2O → 3-Phospho-D-glycerate + H+ + phosphate  (cytosol)
   Genes: g.1456.peg.2425

17. Phosphoglycerate Kinase, EC 2.7.2.3
   3-Phospho-D-glycerate + ATP ⇌ 3-Phospho-D-glyceroyl phosphate + ADP  (cytosol)
   Genes: 435838.3.peg.205

18. Diphosphoglyceromutase, EC 5.4.2.4
   3-Phospho-D-glyceroyl phosphate ⇌ 2,3-bisphosphonato-D-glycerate(5-) + H+  (cytosol)
   Genes: g.1456.peg.1733

19. D-Glyceraldehyde-3-phosphate:NADP+ oxidoreductase(phosphorylating)
   Glyceraldehyde 3-phosphate + NADP+ + phosphate ⇌ 3-Phospho-D-glyceroyl phosphate + H+ + NADPH  (cytosol)
   Genes: 435838.3.peg.1146

20. Phosphoglycerate Mutase, EC 5.4.2.1, 5.4.2.11, 5.4.2.12
   D-Glycerate 2-phosphate ⇌ 3-Phospho-D-glycerate  (cytosol)
   Genes: 435838.3.peg.1978 or 435838.3.peg.207

21. Fructose-Bisphosphatase, EC 3.1.3.11
   D-Fructose 1,6-bisphosphate + H2O → D-Fructose 6-phosphate + phosphate  (cytosol)
   Genes: 435838.3.peg.2046

22. beta-D-Glucose 6-phosphate ketol-isomerase, EC 5.3.1.9
   beta-D-glucose 6-phosphate ⇌ D-Fructose 6-phosphate  (cytosol)
   Genes: g.1456.peg.1148

23. Phosphofructokinase, EC 2.7.1.11
   ATP + D-Fructose 6-phosphate → ADP + D-Fructose 1,6-bisphosphate + H+  (cytosol)
   Genes: 435838.3.peg.1156

24. Glucose-6-Phosphate Isomerase, EC 5.3.1.9
   D-Glucose 6-phosphate ⇌ D-Fructose 6-phosphate  (cytosol)
   Genes: 435838.3.peg.467

25. aldose 1-epimerase (glucose), reversible
   beta D-glucose ⇌ D-glucose  (cytosol)
   Genes: g.1456.peg.766

26. Hexokinase (D-Glucose:ATP), EC 2.7.1.1, 2.7.1.2
   ATP + D-glucose → ADP + D-Glucose 6-phosphate + H+  (cytosol)
   Genes: 435838.3.peg.1021

27. alpha-D-Glucose 6-phosphate ketol-isomerase, EC 5.1.3.15, 5.3.1.9
   D-Glucose 6-phosphate ⇌ beta-D-glucose 6-phosphate  (cytosol)
   Genes: g.1456.peg.1148

28. Phosphoglucomutase, EC 5.4.2.2, 5.4.2.5, 5.4.2.8
   D-Glucose 1-phosphate ⇌ D-Glucose 6-phosphate  (cytosol)

29. ATPD-glucose 6-phosphotransferase
   ATP + beta D-glucose → ADP + beta-D-glucose 6-phosphate + H+  (cytosol)
   Genes: g.1456.peg.214

30. Phosphoenolpyruvate Carboxykinase (GTP)
   GTP + Oxaloacetate → CO2 + GDP + Phosphoenolpyruvate  (cytosol)
   Genes: g.1456.peg.2238

31. Phosphofructokinase, EC 2.7.1.11, 2.7.1.144, 2.7.1.56
   ATP + D-Tagatose 6-phosphate → ADP + H+ + D-Tagatose 1,6-biphosphate  (cytosol)
   Genes: (g.1456.peg.585 and g.1456.peg.1705) or g.1456.peg.722 or (g.1456.peg.2061 or g.1456.peg.2200)

Genes: g.1456.peg.335, g.1456.peg.2425, g.1456.peg.1813, g.1456.peg.21, g.1456.peg.394, g.1456.peg.1733, 435838.3.peg.208, 435838.3.peg.1502, 435838.3.peg.2164, 435838.3.peg.2046, 435838.3.peg.362, g.1456.peg.1148, g.1456.peg.766, 435838.3.peg.204, 435838.3.peg.1146, 435838.3.peg.1021, g.1456.peg.214, g.1456.peg.1837, g.1456.peg.1286, g.1456.peg.2062, g.1456.peg.1393, g.1456.peg.642, g.1456.peg.565, g.1456.peg.2238, 435838.3.peg.1156, g.1456.peg.585, g.1456.peg.1705, g.1456.peg.722, g.1456.peg.2061, g.1456.peg.2200, 435838.3.peg.467, 435838.3.peg.205, 435838.3.peg.1978, 435838.3.peg.207, g.1456.peg.1886, g.1456.peg.69, g.1456.peg.1144, 435838.3.peg.206